A KEGG organism pathway
Organism: Delphinapterus leucas (beluga whale) (Eukaryotes > Animals > Mammals > Artiodactyla)
The steps and any description are KEGG's general ones. This genome's genes are matched to them by orthology.

[Reaction sequence 1]
(1) L-Glutamate => gamma-L-Glutamyl-L-cysteine. ATP + L-Glutamate + L-Cysteine <=> ADP + Orthophosphate + gamma-L-Glutamyl-L-cysteine (R00894, EC 6.3.2.2). Catalysed by glutamate---cysteine ligase catalytic subunit: GCLC (111178658); glutamate---cysteine ligase regulatory subunit: GCLM (111164039).
(2) gamma-L-Glutamyl-L-cysteine => Glutathione. ATP + gamma-L-Glutamyl-L-cysteine + Glycine <=> ADP + Orthophosphate + Glutathione (R00497, EC 6.3.2.3). Catalysed by glutathione synthase: GSS (111184247).

[Further reactions]
  gamma-L-Glutamyl-L-cysteine => L-Cysteine + 5-Oxoproline. gamma-L-Glutamyl-L-cysteine <=> 5-Oxoproline + L-Cysteine (R02743, EC 4.3.2.9). Catalysed by gamma-glutamylcyclotransferase: GGCT (111180063).
  5-Oxoproline => L-Glutamate. ATP + 5-Oxoproline + 2 H2O <=> ADP + Orthophosphate + L-Glutamate (R00251, EC 3.5.2.9). Catalysed by 5-oxoprolinase (ATP-hydrolysing): OPLAH (111165069).
  NADPH + Glutathione disulfide => NADP+ + Glutathione. 2 Glutathione + NADP+ <=> Glutathione disulfide + NADPH + H+ (R00115, EC 1.8.1.7). Catalysed by glutathione reductase (NADPH): GSR (111173480).
  Glutathione => Glutathione disulfide. Hydrogen peroxide + 2 Glutathione <=> Glutathione disulfide + 2 H2O (R00274, EC 1.11.1.9). Catalysed by glutathione peroxidase: GPX8 (111163102), 111168438, GPX6 (111168440), GPX2 (111173062), GPX1 (111174397), GPX7 (111175818), GPX3 (111183108).
  Glutathione => Cys-Gly + L-Glutamate. Glutathione + H2O <=> Cys-Gly + L-Glutamate (R00494, EC 3.4.19.13). Catalysed by gamma-glutamyltranspeptidase / glutathione hydrolase: GGT7 (111184246); gamma-glutamyltranspeptidase / glutathione hydrolase / leukotriene-C4 hydrolase: GGT5 (111163039), GGT1 (111163040).
  Cys-Gly => Glycine + L-Cysteine. Cys-Gly + H2O <=> L-Cysteine + Glycine (R00899, EC 3.4.11.1, 3.4.11.2). Catalysed by aminopeptidase N: ANPEP (111169657); cytosol aminopeptidase: LAP3 (111171295).
  Glutathione + L-Amino acid => (5-L-Glutamyl)-L-amino acid + Cys-Gly. Glutathione + L-Amino acid <=> Cys-Gly + (5-L-Glutamyl)-L-amino acid (R01262, EC 2.3.2.2). Catalysed by gamma-glutamyltranspeptidase / glutathione hydrolase: GGT7; gamma-glutamyltranspeptidase / glutathione hydrolase / leukotriene-C4 hydrolase: GGT5, GGT1.
  (5-L-Glutamyl)-L-amino acid <=> 5-Oxoproline + L-Amino acid (R03749, EC 4.3.2.9). Catalysed by gamma-glutamylcyclotransferase: GGCT.
  Glutathione => Glutathione disulfide. Insulin + 2 Glutathione <=> Reduced insulin + Glutathione disulfide (R02824, EC 1.8.4.2). Catalysed by protein-disulfide reductase (glutathione): TXNDC12 (111175807).
  Glutathione => Glutathione disulfide. Lipid hydroperoxide + 2 Glutathione <=> Lipid + Glutathione disulfide + 2 H2O (R03167, EC 1.11.1.12). Catalysed by phospholipid-hydroperoxide glutathione peroxidase: GPX4 (111170533).
  RX + Glutathione => R-S-Glutathione. RX + Glutathione <=> Halide + R-S-Glutathione (R03522, EC 2.5.1.18). Catalysed by glutathione S-transferase: 111162932, 111163016, 111163044, 111163045, MGST3 (111169238), GSTO1 (111172328), GSTO2 (111172330), MGST1 (111176813), GSTA4 (111178917), 111178918, 111178920, MGST2 (111178984), GSTM3 (111179919), GSTM4 (111180067); prostaglandin-H2 D-isomerase / glutathione transferase: HPGDS (111179078); glutathione S-transferase kappa 1: GSTK1 (111177335); glutathione S-transferase P: 111183661, 111183662; glutathione transferase: LANCL1 (111171788).
  R-S-Glutathione => R-S-Cysteinylglycine + L-Glutamate. R-S-Glutathione + H2O <=> R-S-Cysteinylglycine + L-Glutamate (R03916, EC 2.3.2.2). Catalysed by gamma-glutamyltranspeptidase / glutathione hydrolase: GGT7; gamma-glutamyltranspeptidase / glutathione hydrolase / leukotriene-C4 hydrolase: GGT5, GGT1.
  R-S-Cysteinylglycine => S-Substituted L-cysteine + Glycine. R-S-Cysteinylglycine + H2O <=> S-Substituted L-cysteine + Glycine (R04951, EC 3.4.11.1, 3.4.11.2). Catalysed by aminopeptidase N: ANPEP; cytosol aminopeptidase: LAP3.
  S-Substituted L-cysteine + Acetyl-CoA => S-Substituted N-acetyl-L-cysteine. Acetyl-CoA + S-Substituted L-cysteine <=> CoA + S-Substituted N-acetyl-L-cysteine (R04950, EC 2.3.1.80). Catalysed by N-acetyltransferase 8: NAT8 (111167883).
  Glutathione => Glutathione disulfide. Protein dithiol + Glutathione disulfide <=> Protein disulfide + 2 Glutathione (R03915, EC 1.8.4.2). Catalysed by protein-disulfide reductase (glutathione): TXNDC12.
  Glutathione <=> Cys-Gly + 5-Oxoproline (R11861, EC 4.3.2.7). Catalysed by glutathione-specific gamma-glutamylcyclotransferase: CHAC1 (111181724), CHAC2 (111186573).
  Glutathione => Glutathione disulfide. 2 Glutathione + ROOH <=> Glutathione disulfide + H2O + ROH (R12578, EC 1.11.1.27). Catalysed by peroxiredoxin 6: PRDX6 (111170257).
  Spermidine => Spermine. S-Adenosylmethioninamine + Spermidine <=> 5'-Methylthioadenosine + Spermine (R02869, EC 2.5.1.22). Catalysed by spermine synthase: SMS (111167517).
  Tryparedoxin => Tryparedoxin disulfide. 2'-Deoxyribonucleoside diphosphate + Tryparedoxin disulfide + H2O <=> Ribonucleoside diphosphate + Tryparedoxin (R08363, EC 1.17.4.1). Catalysed by ribonucleoside-diphosphate reductase subunit M1: RRM1 (111170548); ribonucleoside-diphosphate reductase subunit M2: RRM2 (111164455), RRM2B (111180369), 115803136.
  Trypanothione => Trypanothione disulfide. 2'-Deoxyribonucleoside diphosphate + Trypanothione disulfide + H2O <=> Ribonucleoside diphosphate + Trypanothione (R08364, EC 1.17.4.1). Catalysed by ribonucleoside-diphosphate reductase subunit M1: RRM1; ribonucleoside-diphosphate reductase subunit M2: RRM2, RRM2B, 115803136.
  NADP+ => NADPH. Isocitrate + NADP+ <=> 2-Oxoglutarate + CO2 + NADPH + H+ (R00267, EC 1.1.1.42). Catalysed by isocitrate dehydrogenase: IDH2 (111169637), IDH1 (111171779).
  NADP+ => NADPH. 6-Phospho-D-gluconate + NADP+ <=> D-Ribulose 5-phosphate + CO2 + NADPH + H+ (R01528, EC 1.1.1.44). Catalysed by 6-phosphogluconate dehydrogenase: PGD (111187279).
  NADP+ => NADPH. beta-D-Glucose 6-phosphate + NADP+ <=> D-Glucono-1,5-lactone 6-phosphate + NADPH + H+ (R02736, EC 1.1.1.363, 1.1.1.49). Catalysed by glucose-6-phosphate 1-dehydrogenase: G6PD (111170968).
  L-Ornithine => Putrescine. L-Ornithine <=> Putrescine + CO2 (R00670, EC 4.1.1.17). Catalysed by ornithine decarboxylase: ODC1 (111164464), 111164713.
  Putrescine => Spermidine. S-Adenosylmethioninamine + Putrescine <=> 5'-Methylthioadenosine + Spermidine (R01920, EC 2.5.1.16). Catalysed by spermidine synthase: SRM (111187237).
  Cadaverine => Aminopropylcadaverine. S-Adenosylmethioninamine + Cadaverine <=> 5'-Methylthioadenosine + Aminopropylcadaverine (R08359, EC 2.5.1.16). Catalysed by spermidine synthase: SRM.

This pathway is Glutathione metabolism - Delphinapterus leucas (beluga whale).
KEGG pathway dle00480
Class: Metabolism > Metabolism of other amino acids

[Modules complete in this genome]
  Glutathione biosynthesis, glutamate => glutathione (M00118)
